Organism: Micromonas commoda
Source: MapMan bin assignment (PLAZA 5.0)

Component FLVa (2):
MCO05G343 MCO05G561

Component FLVb (2):
MCO05G343, MCO05G561

MapMan bin: Photosynthesis > photophosphorylation > pseudo-cyclic electron flow > flavodiiron protein heterodimer
Identifier: 1.1.7.1
Parent bin: Photosynthesis > photophosphorylation > pseudo-cyclic electron flow
Child terms with annotated genes: Photosynthesis > photophosphorylation > pseudo-cyclic electron flow > flavodiiron protein heterodimer > component FLVa (2); Photosynthesis > photophosphorylation > pseudo-cyclic electron flow > flavodiiron protein heterodimer > component FLVb (2)
